Taxol biosynthesis in Taxus baccata

Class: Alkaloid biosynthesis. Proteins placed by automatic annotation (unreviewed entries).

Other members. Genes: B5KRG2, DBAT (I6PGW5), T5H (I6PGY5), TAT (I6PH03), TBT (I6PLE3), A0A0F7DHA0, A0A0F7DHA1, A0A0F7J1D2, A0A0F7J3A3, A0A288W866, 4bOH (A0A481SVD8)
